Organism: Grus americana. Proteins placed by automatic annotation (unreviewed entries).

Sub-pathway: acetoacetate and fumarate from L-phenylalanine
Step 1 of 6: phenylalanine 4-monooxygenase (EC 1.14.16.1). Genes: Pah (GRUAME_R10524, A0A850U8E6)
  (6R)-L-erythro-5,6,7,8-tetrahydrobiopterin + L-phenylalanine + O2 = (4aS,6R)-4a-hydroxy-L-erythro-5,6,7,8-tetrahydrobiopterin + L-tyrosine [RHEA:20273]
Step 2 of 6: tyrosine transaminase (EC 2.6.1.5); aromatic-amino-acid transaminase (EC 2.6.1.57). Genes: Tat (GRUAME_R04488, A0A850TDS6)
  L-tyrosine + 2-oxoglutarate = 3-(4-hydroxyphenyl)pyruvate + L-glutamate [RHEA:15093]
Step 4 of 6: homogentisate 1,2-dioxygenase (EC 1.13.11.5). Genes: Hgd (GRUAME_R00754, A0A850TYA8)
  homogentisate + O2 = 4-maleylacetoacetate + H(+) [RHEA:15449]
Step 5 of 6: maleylacetoacetate isomerase (EC 5.2.1.2); glutathione transferase (EC 2.5.1.18). Genes: Gstz1 (GRUAME_R05038, A0A850TK49)
  4-maleylacetoacetate = 4-fumarylacetoacetate [RHEA:14817]
  RX + glutathione = an S-substituted glutathione + a halide anion + H(+) [RHEA:16437]
Step 6 of 6: fumarylacetoacetase (EC 3.7.1.2). Genes: Fah (GRUAME_R07820, A0A850TVY6)
  4-fumarylacetoacetate + H2O = acetoacetate + fumarate + H(+) [RHEA:10244]

Pathway: L-phenylalanine degradation (amino-acid degradation) in Grus americana.
